Solute transport > carrier-mediated transport > manganese/calcium cation transporter (BICAT)
Carpinus fangiana, MapMan bin assignment (PLAZA 5.0)

Identifier: 24.2.20
Parent bin: Solute transport > carrier-mediated transport

Genes assigned to this bin (2):
- Cfa012268
- Cfa014870
